# Other glycan degradation - Streptomyces spongiicola
KEGG pathway sspo00511
Organism: Streptomyces spongiicola (Prokaryotes > Bacteria > Actinomycetota > Streptomyces)
Genes are placed on KEGG's reference pathway by orthology. The organism may not use every step.
Class: Metabolism > Glycan biosynthesis and metabolism

## Genes
DDQ41_21530: beta-N-acetylglucosaminidase [K12373; EC 3.2.1.52]
DDQ41_09680: alpha-mannosidase [K01191; EC 3.2.1.24]
DDQ41_28150: alpha-mannosidase [K01191; EC 3.2.1.24]
